L-glutamate degradation IV

Organism: Zea mays NC350
Source: MaizeGDB_E2P2_NC350 E2P2 pathway table (computationally predicted pathway/genome database)

Steps:
1. L-glutamate + H+ => 4-aminobutanoate + CO2 (EC 4.1.1.15; GLUTDECARBOX-RXN)
   enzyme: glutamate decarboxylase, encoded by Zm00036ab038550, Zm00036ab057340, Zm00036ab084110, Zm00036ab084170, Zm00036ab410030
2. 4-aminobutanoate + 2-oxoglutarate => succinate semialdehyde + L-glutamate (EC 2.6.1.19; GABATRANSAM-RXN)
   enzyme: 4-aminobutyrate--2-oxoglutarate transaminase, encoded by Zm00036ab072830, Zm00036ab176670, Zm00036ab192870, Zm00036ab198620, Zm00036ab274340, Zm00036ab443230
3. H+ + NADPH + succinate semialdehyde => NADP+ + 4-hydroxybutanoate (EC 1.1.1; RXN-11002)
   no enzyme is linked to this step in the database
4. 4-aminobutanoate + pyruvate => succinate semialdehyde + L-alanine (EC 2.6.1.96; RXN-6902)
   enzyme: 4-aminobutyrate--pyruvate transaminase, encoded by Zm00036ab072830, Zm00036ab176670, Zm00036ab192870, Zm00036ab198620, Zm00036ab274340, Zm00036ab443230
   follows step 1
5. succinate semialdehyde + H2O + NAD+ => succinate + NADH + 2 H+ (EC 1.2.1.24; SUCCINATE-SEMIALDEHYDE-DEHYDROGENASE-RXN)
   enzyme: succinate-semialdehyde dehydrogenase (NAD(+)), encoded by Zm00036ab187850, Zm00036ab212620, Zm00036ab239050
   follows step 2

Genes (14): Zm00036ab038550, Zm00036ab057340, Zm00036ab084110, Zm00036ab084170, Zm00036ab410030, Zm00036ab072830, Zm00036ab176670, Zm00036ab192870, Zm00036ab198620, Zm00036ab274340, Zm00036ab443230, Zm00036ab187850, Zm00036ab212620, Zm00036ab239050

Identifier: PWY-4321
Synonyms: GABA shunt; 4-aminobutyrate shunt; γ-aminobutyrate shunt
Pathway class: L-glutamate Degradation
Evidence in the reference record: computational

Summary (from the reference record of this pathway):
4-aminobutanoate (GABA) is the major inhibitory neurotransmitter in the mammalian brain. Recent findings suggest that GABA has a role as a signal molecule in plants as well [PMID 15003233]. In both animals and plants GABA is produced by the cytosolic enzyme glutamate decarboxylase. GABA is degraded to succinate by the enzymes γ-aminobutyrate transaminase and NAD-dependent succinate semialdehyde dehydrogenase. The transamination of (GABA) with 2-oxoglutarate to form succinate semialdehyde was first discovered in mammalian brain [PMID 13044808]. The action of these three enzymes combined defines a short pathway known as the GABA shunt, since it channels glutamate into the the TCA cycle I (prokaryotic) bypassing two steps of that cycle. This eukaryotic pathway starts at the cytosol, where GABA is formed from glutamate. GABA then enters the mytochondrion, where the other two enzymes operate [PMID 15003233]. An alternative route of converting succinic semialdehyde is via the cytosolic enzyme γ-hydroxybutyrate dehydrogenase. The role of the alternative product 4-hydroxybutyrate in plants is unclear. While mammals only have 2-oxoglutarate-dependent GABA-transaminase (see GABA shunt), both 2-oxoglutarate-dependent and pyruvate-dependent GABA-transaminase activities have been detected in crude plant extracts. The physiological roles and significance of this pathway include: 1) Assimilates carbons from glutamate to succinate which then enters the TCA cycle and thus functions as part of the mechanism plants use to maintain the carbon-nitrogen balance; 2) Protects plants from oxidative stress by providing the mitochondrial respiratory chain with NADH and succinate, generated in the succinic semialdehyde dehydrogenase reaction; 3) Glutamate decarboxylase (GAD) is activated by acidic pH, and that the reaction catalyzed by GAD removes protons suggesting the pathway may also regulate the cytosolic pH balance; 4) The intermediate metabolite γ-aminobutyrate (GABA) is speculated to function as a nitrogen storage form, a deterrent of plant pathogen, an osmo-regulator, and a plant signal molecule involved in pollen tube growth. For a comprehensive review see [PMID 15003233].
